Pathway: Homologous recombination - Luteimonas granuli
KEGG pathway lug03440
Organism: Luteimonas granuli (Prokaryotes > Bacteria > other Gammaproteobacteria > Luteimonas)
Derived from the reference map by orthology, which does not show that the pathway is active here.
Only part of this genome's gene assignments is listed here.
Class: Genetic Information Processing > Replication and repair

Genes
- pnp (FPZ22_12910): polyribonucleotide nucleotidyltransferase [K00962; EC 2.7.7.8]
- ruvC (FPZ22_10045): crossover junction endodeoxyribonuclease RuvC [K01159; EC 3.1.21.10]
- polA (FPZ22_08220): DNA polymerase I [K02335; EC 2.7.7.7]
- dnaE (FPZ22_01660): DNA polymerase III subunit alpha [K02337; EC 2.7.7.7]
- dnaQ (FPZ22_11340): DNA polymerase III subunit epsilon [K02342; EC 2.7.7.7]
- FPZ22_11390: DNA polymerase III subunit gamma/tau [K02343; EC 2.7.7.7]
- ssb (FPZ22_04115): single-strand DNA-binding protein [K03111]
- ruvA (FPZ22_10050): holliday junction DNA helicase RuvA [K03550]
- ruvB (FPZ22_10090): holliday junction DNA helicase RuvB [K03551; EC 5.6.2.4]
- recA (FPZ22_02765): recombination protein RecA [K03553]
- recD (FPZ22_07160): exodeoxyribonuclease V alpha subunit [K03581; EC 3.1.11.5]
- recC (FPZ22_07170): exodeoxyribonuclease V gamma subunit [K03583; EC 3.1.11.5]
- recO (FPZ22_11560): DNA repair protein RecO (recombination protein O) [K03584]
- recF (FPZ22_07440): DNA replication and repair protein RecF [K03629]
- recQ (FPZ22_10190): ATP-dependent DNA helicase RecQ [K03654; EC 5.6.2.4]
- recG (FPZ22_09425): ATP-dependent DNA helicase RecG [K03655; EC 5.6.2.4]
- uvrD (FPZ22_08200): ATP-dependent DNA helicase UvrD/PcrA/SRS2 [K03657; EC 5.6.2.4]
- recR (FPZ22_11400): recombination protein RecR [K06187]
